Target: Rab3a
Organism: Rattus norvegicus (translated from human by orthology)
Identifier: P63012
Protein name: Ras-related protein Rab-3A

Regulation collected from pathway and interaction resources:
Rims1 activates Rab3a [CA1, Cui2007, HINT, HPRD, KEGG, SIGNOR, Wang; PMID 11431472, 9252191, 11343654, 37207277, 12578829, 31679900]
Rph3a activates Rab3a [BioGRID, CA1, Cui2007, HINT, HPRD, Lit-BM-17, Wang; PMID 10025402, 8636125, 8262955, 8266731, 12937130]
A0A8I6GFF2 activates Rab3a [HINT, HPRD, SIGNOR; PMID 12535645, 7991565, 8706741, 18532927]
Gdi1 (Rab GDP dissociation inhibitor alpha) inhibits Rab3a [CA1, Cui2007, HINT, Wang; PMID 9252412, 33961781, 35271311]
A0A8I6B409 inhibits Rab3a [CA1, Cui2007, Wang; PMID 9252412]
A6IRZ7 activates Rab3a [SIGNOR; PMID 31679900]
Calm1 (Calmodulin-1) inhibits Rab3a [CA1, Cui2007, Wang; PMID 9252412]
Calm2 inhibits Rab3a [CA1, Cui2007, Wang; PMID 9252412]
Calm2-ps2 inhibits Rab3a [CA1, Cui2007, Wang; PMID 9252412]
F1LSX0 activates Rab3a [CA1, Cui2007, Wang; PMID 11516400]
Gzmb (Granzyme B) activates Rab3a [CA1, Cui2007, Wang; PMID 11516400]
Gzmbl1 activates Rab3a [CA1, Cui2007, Wang; PMID 11516400]
Madd activates Rab3a [SIGNOR; PMID 11809763]
Rab3gap1 inhibits Rab3a [SIGNOR; PMID 11809763]
Rabggta activates Rab3a [SIGNOR; PMID 18532927]
Syn1 (Synapsin-1) activates Rab3a [SIGNOR; PMID 15265865]
Signalling regulators without a cited paper, each activates Rab3a: Slc17a7 [Wang]
Nr1i2 (Nuclear receptor subfamily 1 group I member 2) induces transcription of Rab3a [TRRUST, DoRothEA confidence D; PMID 21072196]
Binding partners, no direction known: A6IVA7 [BioGRID, HINT, HPRD; PMID 12535645, 33961781, 8294464]; Chml [HINT, HPRD; PMID 12535645, 33961781, 8294464]; LOC120100841 [BioGRID, HINT, HPRD, HuRI, IntAct; PMID 9013620, 33961781, 25416956, 32296183]; Rab3ip [HPRD, HuRI, SPIKE; PMID 7532276, 16189514]; Rabac1 [HPRD, SPIKE; PMID 9341137, 16189514]; Rabif [BioGRID, HINT, HPRD, HuRI, IntAct; PMID 9013620, 33961781, 25416956, 32296183]; Sytl4 [HINT, HPRD, Lit-BM-17, SPIKE; PMID 11865063, 33961781, 11773082, 12176990, 12590134, 26186194, 16189514]